Pathway: Fatty acid biosynthesis - Vermiphilus pyriformis
KEGG pathway vpm00061
Organism: Vermiphilus pyriformis (Prokaryotes > Bacteria > Bacteria incertae sedis > Vermiphilus)
Derived from the reference map by orthology, which does not show that the pathway is active here.
Class: Metabolism > Lipid metabolism

[Reactions]
* Malonyl-CoA => Malonyl-[acyl-carrier protein]. Malonyl-CoA + Acyl-carrier protein <=> CoA + Malonyl-[acyl-carrier protein] (R01626, EC 2.3.1.39). Catalysed by [acyl-carrier-protein] S-malonyltransferase: KG892_01335.
* Hexadecanoic acid => Palmitoyl-CoA. ATP + Hexadecanoic acid + CoA <=> AMP + Palmitoyl-CoA + Diphosphate (R01280, EC 6.2.1.3). Catalysed by long-chain-fatty-acid---CoA ligase: KG892_01995.
* Long-chain fatty acid => Long-chain acyl-CoA. ATP + Long-chain fatty acid + CoA <=> AMP + Diphosphate + Long-chain acyl-CoA (R00390, EC 6.2.1.3). Catalysed by long-chain-fatty-acid---CoA ligase: KG892_01995.

[Other genes on the map]
* acpP (KG892_01340): acyl carrier protein [K02078]

[Modules complete in this genome]
* beta-Oxidation, acyl-CoA synthesis (M00086)
